Amino acids and related molecules in Actinomadura latina NBRC 106108
Subsystem of EMBL GEMs Actinomadura latina NBRC 106108, a genome-scale metabolic model of Actinomadura latina NBRC 106108. It holds 8 reactions and 5 genes.
The model file names no subsystems; reactions are grouped by the subsystem or pathway that their identifiers have in BiGG, VMH, KEGG or MetaCyc, so a group may be only a fragment of its pathway.

1. Dihydroxy acid dehydratase  2 3 dihydroxy 3 methylpentanoate (DHAD3)
   (R)-2,3-Dihydroxy-3-methylpentanoate -> H2O + R 2 Oxo 3 methylpentanoate  (cytosol)

2. Isoleucine dehydrogenase (ILEDHr), EC 1.4.1.20, 1.4.1.9
   H2O + L-Isoleucine + NAD+ <-> H+ + NADH + Ammonium + R 2 Oxo 3 methylpentanoate  (cytosol)
   Genes: WP_067636895.1

3. Gamma glutamyltransferase (GGTAe2), EC 3.4.19, 3.4.19.13
   Reduced glutathione + H2O <-> Cys-Gly + L-Glutamate  (extracellular space)
   Genes: WP_067632505.1

4. Imidazolonepropionase (IZPN_1), EC 3.5.2, 3.5.2.7
   H2O + 4-Imidazolone-5-propanoate -> N-Formimidoyl-L-glutamate  (cytosol)
   Genes: WP_067633702.1

5. 5 deoxyribos 5 ylhomocysteinase (RHCYS), EC 4.4.1.21
   H2O + S-Ribosyl-L-homocysteine -> L-Homocysteine + D-Ribose  (cytosol)

6. Tryptophanase  L cysteine (TRPAS1), EC 4.4.1.1, 4.4.1.28, 4.4.1.8
   L-Cysteine + H2O -> H+ + Hydrogen sulfide + Ammonium + Pyruvate  (cytosol)
   Genes: WP_067639858.1

7. Ornithine transaminase (ORNTA_1), EC 2.6.1.13
   2-Oxoglutarate + L Ornithine -> L-Glutamate + L-Glutamate 5-semialdehyde  (cytosol)
   Genes: WP_083946410.1

8. Ornithine transacetylase (ORNTAC_1), EC 2.3.1.35
   N2-Acetyl-L-ornithine + L-Glutamate <-> N-Acetyl-L-glutamate + L Ornithine  (cytosol)

Genes: WP_067632505.1, WP_067636895.1, WP_067633702.1, WP_083946410.1, WP_067639858.1